# Defb5
Organism: Rattus norvegicus (translated from human by orthology)
Identifier: Q32ZI3
Protein name: Beta-defensin 5

Regulation collected from pathway and interaction resources:
1. A6K0W2 activates Defb5 [Macrophage; PMID 10512755, 11207625, 15489856, 16513653]
2. A6J802 activates Defb5 [HPRD, Wang; PMID 12411706]
3. Nod2 activates Defb5 [Macrophage; PMID 16319062]
4. Signalling regulators without a cited paper, each activates Defb5: A6JJ80, Elf4, Il1a, Lep, Plpp5, Txlng [Wang]
5. Signalling regulators without a cited paper, each inhibits Defb5: Nfkb1, Tlr2 [Wang]
6. Nfkb1 induces transcription of Defb5 [DoRothEA-A, ExTRI, GEREDB, HTRI, HTRIdb, KEGG, TRRUST, DoRothEA confidence A; PMID 11207625, 12682256, 16417227, 18556347]
7. Rela induces transcription of Defb5 [DoRothEA-A, ExTRI, HTRI, HTRIdb, TRRUST, DoRothEA confidence A; PMID 11207625, 12682256, 16417227, 21518253]
8. Cebpb (CCAAT/enhancer-binding protein beta) induces transcription of Defb5 [GEREDB, KEGG; PMID 11781391, 15985221]
9. Nfkbiz induces transcription of Defb5 [ExTRI, TRRUST; PMID 17447895, 18362142]
10. E2f4 regulates transcription of Defb5 [HTRIdb; PMID 17531812]
11. Jun (Transcription factor Jun) induces transcription of Defb5 [NTNU.Curated; PMID 16417227]
12. Nr3c1 represses transcription of Defb5 [ExTRI, NTNU.Curated; PMID 17645739]
13. Binding partners, no direction known: Defb5 [HINT, HPRD; PMID 10906336, 30050988]; Fos [KEGG]